# beta-Lactam resistance - Streptococcus milleri
KEGG pathway smie01501
Organism: Streptococcus milleri (Prokaryotes > Bacteria > Bacilli > Streptococcus)
The steps and any description are KEGG's general ones. This genome's genes are matched to them by orthology.
Class: Human Diseases > Drug resistance: antimicrobial

[Genes]
* NCTC11169_00010: beta-lactamase class
